MapMan bin: protein > synthesis > ribosomal protein > eukaryotic > 40S subunit > S11
Species: Chlamydomonas reinhardtii
Database: MapMan bin assignment (MapMan 3, JGI v5.5)
Identifier: 29.2.1.2.1.11
Parent bin: protein > synthesis > ribosomal protein > eukaryotic > 40S subunit

Genes assigned to this bin (1):
- CHLRE_12g514500v5 (ribosomal protein S11)
